Biosynthesis of unsaturated fatty acids - Bifidobacterium indicum
KEGG pathway bii01040
Organism: Bifidobacterium indicum (Prokaryotes > Bacteria > Actinomycetota > Bifidobacterium)
Genes are placed on KEGG's reference pathway by orthology. The organism may not use every step.
Class: Metabolism > Lipid metabolism

[Reactions]
Palmitoyl-CoA => Hexadecanoic acid. Palmitoyl-CoA + H2O <=> CoA + Hexadecanoic acid (R01274, EC 3.1.2.2, 3.1.2.20, 3.1.2.-). Catalysed by acyl-CoA thioesterase I: BINDI_0818; acyl-CoA thioesterase II: BINDI_1002.
